Organism: Qipengyuania marisflavi. Proteins placed by automatic annotation (unreviewed entries).

Sub-pathway: L-threonine from L-aspartate
Step 1 of 5: aspartate kinase (EC 2.7.2.4). Genes: FEV51_11040 (A0A5S3P190)
  L-aspartate + ATP = 4-phospho-L-aspartate + ADP [RHEA:23776]
Step 2 of 5: aspartate-semialdehyde dehydrogenase (EC 1.2.1.11). Genes: asd (FEV51_02680, A0A5S3P9I8)
  L-aspartate 4-semialdehyde + phosphate + NADP(+) = 4-phospho-L-aspartate + NADPH + H(+) [RHEA:24284]
Step 4 of 5: homoserine kinase (EC 2.7.1.39). Genes: thrB (FEV51_05035, A0A5S3P8J7)
  L-homoserine + ATP = O-phospho-L-homoserine + ADP + H(+) [RHEA:13985]
Step 5 of 5: threonine synthase (EC 4.2.3.1). Genes: FEV51_06170 (A0A5S3P700)
  O-phospho-L-homoserine + H2O = L-threonine + phosphate [RHEA:10840]

Not placed at a step:
Other members. Genes: FEV51_07285 (A0A5S3P4Y8)

Pathway: L-threonine biosynthesis (amino-acid biosynthesis) in Qipengyuania marisflavi.
